2758443.3 (emmamglass/ProbioticsAndWomensHealth): Tyrosine metabolism
Organism: Mixta mediterraneensis
3 reactions and 15 genes.
The model file names no subsystems; reactions are grouped by the subsystem or pathway that their identifiers have in BiGG, VMH, KEGG or MetaCyc, so a group may be only a fragment of its pathway.
Gene identifiers with a prefix, such as pey:EE896_03210, appear to be sequence matches in KEGG and can belong to other species.

- L-Dopa + O2 → 4-(L-Alanin-3-yl)-2-hydroxy-cis,cis-muconate 6-semialdehyde + H+ in the cytosol. 3,4-Dihydroxy-L-Phenylalanine:Oxygen 4,5-Oxidoreductase (Recyclizing) (EC 1.13.11.-, 1.13.11.29), encoded by pey:EE896_03210 or mtv:RVBD_0781.
- 3,4-Dihydroxymandelaldehyde + NADH + H+ ⇌ 3,4-Dihydroxyphenylethyleneglycol + NAD in the cytosol. 3,4-Dihydroxyphenylglycolaldehyde Reductase (EC 1.1.1.1), encoded by bgf:BC1003_4927 or pva:Pvag_1532 or hsr:HSBAA_51130 or kln:LH22_17610 or reh:H16_B1699 or rpa:RPA2018 or msl:Msil_1821 or ccb:Clocel_3267 or pam:PANA_2547 or scl:sce0475 or rpb:RPB_0946 or gfe:Gferi_05060.
- 3-Fumarylpyruvate + H2O → Pyruvate + H+ + Fumarate in the cytosol. 3-Fumarylpyruvate Fumarylhydrolase (EC 3.7.1.-, 3.7.1.20, 3.7.1.5), encoded by gao:A2G06_03065.